Organism: Gossypium trilobum. Proteins placed by automatic annotation (unreviewed entries).

Sub-pathway: 2-oxobutanoate from L-threonine
Step 1 of 1: threonine ammonia-lyase (EC 4.3.1.19). Genes: Gotri_011612 (A0A7J9EUF8)
  L-threonine = 2-oxobutanoate + NH4(+) [RHEA:22108]

Sub-pathway: L-isoleucine from 2-oxobutanoate
Step 1 of 4: acetolactate synthase (EC 2.2.1.6). Genes: Gotri_013917 (A0A7J9DV00), Gotri_004087 (A0A7J9F3R7)
  2 pyruvate + H(+) = (2S)-2-acetolactate + CO2 [RHEA:25249]
Step 2 of 4: ketol-acid reductoisomerase (NADP(+)) (EC 1.1.1.86); ketol-acid reductoisomerase [NAD(P)(+)] (EC 1.1.1.383). Genes: Gotri_020363 (A0A7J9D9I7), Gotri_006109 (A0A7J9F0Q8)
  (2R)-2,3-dihydroxy-3-methylbutanoate + NADP(+) = (2S)-2-acetolactate + NADPH + H(+) [RHEA:22068]
  (2R,3R)-2,3-dihydroxy-3-methylpentanoate + NADP(+) = (S)-2-ethyl-2-hydroxy-3-oxobutanoate + NADPH + H(+) [RHEA:13493]

Not placed at a step:
Other members. Genes: Gotri_000345 (A0A7J9FAX8)

Pathway: L-isoleucine biosynthesis (amino-acid biosynthesis) in Gossypium trilobum.
